Polypeptide chain elongation in Thermodesulfobacterium commune DSM 2178

Class: Protein biosynthesis. Proteins placed by automatic annotation (unreviewed entries).

Other members. Genes: efp (HL41_00375, A0A075WRB8)
